Organism: Candidatus Accumulibacter adjunctus. Proteins placed by automatic annotation (unreviewed entries).

Member: purine-nucleoside phosphorylase (EC 2.4.2.1). Genes: AW08_03641 (A0A011NJ19)
  a purine D-ribonucleoside + phosphate = a purine nucleobase + alpha-D-ribose 1-phosphate [RHEA:19805]

Pathway: purine nucleoside salvage (purine metabolism) in Candidatus Accumulibacter adjunctus.
